EMBL GEMs Mucinivorans hirudinis: Amino Acid Metabolism
Organism: Mucinivorans hirudinis
4 reactions and 2 genes.
The model file names no subsystems; reactions are grouped by the subsystem or pathway that their identifiers have in BiGG, VMH, KEGG or MetaCyc, so a group may be only a fragment of its pathway.

reaction | equation | compartment | EC | gene rule | PMID
Phenylacetate-CoA ligase (hydroxyphenylacetate) | ATP + CoA + 4-Hydroxyphenylacetate → AMP + Diphosphate + 4 Hydroxyphenylacetyl CoA C29H42N7O18P3S | cytosol | 6.2.1.- | WP_038654495.1 | -
Phenylacetate-CoA ligase (indoleacetate) | ATP + CoA + Indole 3 acetate → AMP + Diphosphate + S-2-(indol-3-yl)acetyl-CoA | cytosol | - | WP_038654495.1 | -
PUTA3 | L-Glutamate 5-semialdehyde + H2O + NAD+ → L-Glutamate + 2 H+ + NADH | cytosol | 1.2.1.88 | WP_038656811.1 | -
Phosphoserine:homoserine phosphotransferase | L-Homoserine + O-Phospho-L-serine → O-Phospho-L-homoserine + L-Serine | cytosol | - | - | -